# Nucleotide metabolism > purines > catabolism > allantoate amidohydrolase (AAH)

Organism: Dioscorea dumetorum
Source: MapMan bin assignment (PLAZA 5.0)

Genes assigned to this bin (2):
- DDU272G0345
- DDU319G0014

Identifier: 6.1.5.8
Parent bin: Nucleotide metabolism > purines > catabolism
